EMBL GEMs Rubrimonas cliftonensis DSM 15345: Riboflavin metabolism
Organism: Rubrimonas cliftonensis DSM 15345
3 reactions and 4 genes.
The model file names no subsystems; reactions are grouped by the subsystem or pathway that their identifiers have in BiGG, VMH, KEGG or MetaCyc, so a group may be only a fragment of its pathway.

reaction | equation | compartment | EC | gene rule | PMID
ACP1 FMN | FMN + H2O → Phosphate + Riboflavin | cytosol | 3.1.3.2 | WP_093247618.1 | -
GTP cyclohydrolase II | GTP + 3 H2O → Formate + 2 H+ + Diphosphate + 2 5 Diamino 6 hydroxy 4 5 phosphoribosylamino pyrimidine | cytosol | - | WP_093250955.1 or WP_093256131.1 | -
Diaminohydroxyphosphoribosylaminopyrimidine deaminase | H+ + H2O + 2 5 Diamino 6 hydroxy 4 5 phosphoribosylamino pyrimidine → 5-Amino-6-(5'-phosphoribosylamino)uracil + Ammonium | cytosol | - | WP_093249838.1 | -